Organism: Tritonibacter aquimaris. Proteins placed by automatic annotation (unreviewed entries).

Sub-pathway: heme A from heme O
Step 1 of 1: heme a synthase (EC 1.17.99.9). Genes: ctaA (GG681_02090, A0A844AQV6)
  Fe(II)-heme o + 2 A + H2O = Fe(II)-heme a + 2 AH2 [RHEA:63388]

Pathway: heme A biosynthesis (porphyrin-containing compound metabolism) in Tritonibacter aquimaris.
